Regulon: Thhalv10022854m.g targets
Species: Eutrema salsugineum
Database: PlantRegMap
Method: promoter motif matches that lie in conserved elements or pass the FunTFBS conservation filter

Targets with a functional binding site (FunTFBS) (36):
Thhalv10000197m.g, Thhalv10000252m.g, Thhalv10001034m.g, Thhalv10001279m.g, Thhalv10001338m.g, Thhalv10001366m.g, Thhalv10001452m.g, Thhalv10001698m.g, Thhalv10005149m.g, Thhalv10005746m.g, Thhalv10007986m.g, Thhalv10008707m.g, Thhalv10009838m.g, Thhalv10010267m.g, Thhalv10010721m.g, Thhalv10010752m.g, Thhalv10011381m.g, Thhalv10012854m.g, Thhalv10014611m.g, Thhalv10015147m.g, Thhalv10016154m.g, Thhalv10016407m.g, Thhalv10017703m.g, Thhalv10017708m.g, Thhalv10018344m.g,
Thhalv10020102m.g, Thhalv10022585m.g, Thhalv10022716m.g, Thhalv10023482m.g, Thhalv10023701m.g, Thhalv10024371m.g, Thhalv10024400m.g, Thhalv10026107m.g, Thhalv10026263m.g, Thhalv10026893m.g, Thhalv10028483m.g

Targets with a motif in a conserved element (204):
Thhalv10000003m.g, Thhalv10000253m.g, Thhalv10000547m.g, Thhalv10000932m.g, Thhalv10001037m.g, Thhalv10001169m.g, Thhalv10001222m.g, Thhalv10001433m.g, Thhalv10001761m.g, Thhalv10001774m.g, Thhalv10001876m.g, Thhalv10002987m.g, Thhalv10003244m.g, Thhalv10003333m.g, Thhalv10003608m.g, Thhalv10003902m.g, Thhalv10004063m.g, Thhalv10004138m.g, Thhalv10004262m.g, Thhalv10004683m.g, Thhalv10004984m.g, Thhalv10005056m.g, Thhalv10005140m.g, Thhalv10005528m.g, Thhalv10005790m.g,
Thhalv10005827m.g, Thhalv10005835m.g, Thhalv10006019m.g, Thhalv10006046m.g, Thhalv10006052m.g, Thhalv10006262m.g, Thhalv10006378m.g, Thhalv10006643m.g, Thhalv10006711m.g, Thhalv10006920m.g, Thhalv10007122m.g, Thhalv10007215m.g, Thhalv10007221m.g, Thhalv10007729m.g, Thhalv10007735m.g, Thhalv10007792m.g, Thhalv10007819m.g, Thhalv10007946m.g, Thhalv10007947m.g, Thhalv10007953m.g, Thhalv10008091m.g, Thhalv10008210m.g, Thhalv10008237m.g, Thhalv10008395m.g, Thhalv10008404m.g,
Thhalv10008429m.g, Thhalv10008738m.g, Thhalv10008749m.g, Thhalv10008878m.g, Thhalv10009096m.g, Thhalv10009100m.g, Thhalv10009143m.g, Thhalv10009272m.g, Thhalv10009294m.g, Thhalv10009428m.g, Thhalv10009597m.g, Thhalv10009638m.g, Thhalv10009666m.g, Thhalv10009946m.g, Thhalv10010100m.g, Thhalv10010119m.g, Thhalv10010185m.g, Thhalv10010333m.g, Thhalv10010392m.g, Thhalv10010829m.g, Thhalv10011098m.g, Thhalv10011644m.g, Thhalv10011827m.g, Thhalv10011865m.g, Thhalv10012226m.g,
Thhalv10012885m.g, Thhalv10012887m.g, Thhalv10012892m.g, Thhalv10013008m.g, Thhalv10013010m.g, Thhalv10013137m.g, Thhalv10013181m.g, Thhalv10013284m.g, Thhalv10013616m.g, Thhalv10014094m.g, Thhalv10014356m.g, Thhalv10014516m.g, Thhalv10014568m.g, Thhalv10014730m.g, Thhalv10014966m.g, Thhalv10014979m.g, Thhalv10014993m.g, Thhalv10015269m.g, Thhalv10015305m.g, Thhalv10015340m.g, Thhalv10015394m.g, Thhalv10015611m.g, Thhalv10015707m.g, Thhalv10015731m.g, Thhalv10015834m.g,
Thhalv10015850m.g, Thhalv10015930m.g, Thhalv10016030m.g, Thhalv10016255m.g, Thhalv10016329m.g, Thhalv10016415m.g, Thhalv10016573m.g, Thhalv10016605m.g, Thhalv10016645m.g, Thhalv10016848m.g, Thhalv10017000m.g, Thhalv10017030m.g, Thhalv10017085m.g, Thhalv10017299m.g, Thhalv10017308m.g, Thhalv10017312m.g, Thhalv10017336m.g, Thhalv10017594m.g, Thhalv10017655m.g, Thhalv10017681m.g, Thhalv10017916m.g, Thhalv10018107m.g, Thhalv10018218m.g, Thhalv10018219m.g, Thhalv10018292m.g,
Thhalv10018511m.g, Thhalv10018713m.g, Thhalv10019242m.g, Thhalv10019298m.g, Thhalv10019450m.g, Thhalv10019542m.g, Thhalv10019586m.g, Thhalv10019849m.g, Thhalv10019990m.g, Thhalv10020161m.g, Thhalv10020176m.g, Thhalv10020184m.g, Thhalv10020192m.g, Thhalv10020265m.g, Thhalv10020268m.g, Thhalv10020366m.g, Thhalv10020405m.g, Thhalv10020521m.g, Thhalv10020530m.g, Thhalv10020660m.g, Thhalv10020823m.g, Thhalv10020853m.g, Thhalv10020968m.g, Thhalv10021129m.g, Thhalv10021292m.g,
Thhalv10021312m.g, Thhalv10021632m.g, Thhalv10021708m.g, Thhalv10021741m.g, Thhalv10021763m.g, Thhalv10021810m.g, Thhalv10021881m.g, Thhalv10022105m.g, Thhalv10022132m.g, Thhalv10022158m.g, Thhalv10022246m.g, Thhalv10022261m.g, Thhalv10022322m.g, Thhalv10022432m.g, Thhalv10022435m.g, Thhalv10022527m.g, Thhalv10022534m.g, Thhalv10022542m.g, Thhalv10022621m.g, Thhalv10022991m.g, Thhalv10023097m.g, Thhalv10023209m.g, Thhalv10023219m.g, Thhalv10023264m.g, Thhalv10023553m.g,
Thhalv10023609m.g, Thhalv10024206m.g, Thhalv10024353m.g, Thhalv10024420m.g, Thhalv10024871m.g, Thhalv10025118m.g, Thhalv10025142m.g, Thhalv10025336m.g, Thhalv10025433m.g, Thhalv10025508m.g, Thhalv10025512m.g, Thhalv10025910m.g, Thhalv10026137m.g, Thhalv10026355m.g, Thhalv10026546m.g, Thhalv10026660m.g, Thhalv10026757m.g, Thhalv10026821m.g, Thhalv10027632m.g, Thhalv10027760m.g, Thhalv10028004m.g, Thhalv10028226m.g, Thhalv10028347m.g, Thhalv10028658m.g, Thhalv10028783m.g,
Thhalv10028863m.g, Thhalv10029061m.g, Thhalv10029480m.g, Thhalv10029522m.g
